A KEGG organism pathway
Organism: Nocardiopsis exhalans (Prokaryotes > Bacteria > Actinomycetota > Nocardiopsis)
The steps and any description are KEGG's general ones. This genome's genes are matched to them by orthology.

## Reactions
- Acetyl-CoA => Malonyl-CoA. ATP + Acetyl-CoA + HCO3- <=> ADP + Orthophosphate + Malonyl-CoA (R00742, EC 6.4.1.2). Catalysed by acetyl-CoA/propionyl-CoA/long-chain acyl-CoA carboxylase, biotin carboxylase, biotin carboxyl carrier protein: NE857_29205.
- Malonyl-CoA + Acyl-carrier protein => Malonyl-[acyl-carrier protein]. Malonyl-CoA + Acyl-carrier protein <=> CoA + Malonyl-[acyl-carrier protein] (R01626, EC 2.3.1.39). Catalysed by [acyl-carrier-protein] S-malonyltransferase: NE857_21205.
- Long-chain trans-2-enoyl-[acyl-carrier protein] => Long-chain acyl-[acyl-carrier protein]. Long-chain acyl-[acyl-carrier protein] + NAD+ <=> Long-chain trans-2-enoyl-[acyl-carrier protein] + NADH + H+ (R13261, EC 1.3.1.118). Catalysed by meromycolic acid enoyl-[acyl-carrier protein] reductase: fabI (NE857_10100), fabI (NE857_20060).
- Very-long-chain trans-2-enoyl-[acyl-carrier protein] => Very-long-chain acyl-[acyl-carrier protein]. Very-long-chain acyl-[acyl-carrier protein] + NAD+ <=> Very-long-chain trans-2-enoyl-[acyl-carrier protein] + NADH + H+ (R13265, EC 1.3.1.118). Catalysed by meromycolic acid enoyl-[acyl-carrier protein] reductase: fabI.
- Ultra-long-chain mono-unsaturated trans-2-enoyl-[acyl-carrier protein] => Ultra-long-chain mono-unsaturated acyl-[acyl-carrier protein]. Ultra-long-chain mono-unsaturated acyl-[acyl-carrier protein] + NAD+ <=> Ultra-long-chain mono-unsaturated trans-2-enoyl-[acyl-carrier protein] + NADH + H+ (R13269, EC 1.3.1.118). Catalysed by meromycolic acid enoyl-[acyl-carrier protein] reductase: fabI.
- Ultra-long-chain di-unsaturated trans-2-enoyl-[acyl-carrier protein] => Ultra-long-chain di-unsaturated acyl-[acyl-carrier protein]. Ultra-long-chain di-unsaturated acyl-[acyl-carrier protein] + NAD+ <=> Ultra-long-chain di-unsaturated trans-2-enoyl-[acyl-carrier protein] + NADH + H+ (R13273, EC 1.3.1.118). Catalysed by meromycolic acid enoyl-[acyl-carrier protein] reductase: fabI.
- Very-long-chain acyl-CoA => Very-long-chain alpha-carboxyacyl-CoA. ATP + Very-long-chain acyl-CoA + HCO3- <=> ADP + Orthophosphate + Very-long-chain alpha-carboxyacyl-CoA (R13256, EC 6.4.1.-). Catalysed by acetyl-CoA/propionyl-CoA/long-chain acyl-CoA carboxylase, biotin carboxylase, biotin carboxyl carrier protein: NE857_29205; propionyl-CoA/long-chain acyl-CoA carboxylase carboxyl transferase subunit: NE857_29195; acyl-CoA carboxylase epsilon subunit: NE857_29200.

## Other genes on the map
- NE857_21215: acyl carrier protein [K02078]

Name of this pathway: Mycolic acid biosynthesis - Nocardiopsis exhalans
KEGG pathway nex00074
Class: Metabolism > Lipid metabolism

Mycolic acids are alpha-alkyl, beta-hydroxy long-chain fatty acids, which are essential components of the cell walls of mycobacteria and related bacteria such as Nocardia and Rhodococcus. The structures of mycolic acids are composed of a meromycolic chain and an alpha-branch. Functional groups and carbon chain lengths vary depending on the genus, species and strain levels of bacteria. Corynebacteria also synthesize mycolic acids, called corynomycolic acids, which are shorter and less modified than mycobacterial mycolic acids. In mycobacteria, the biosynthetic pathway starts with de novo synthesis and elongation of fatty acids by FAS I and FAS II, respectively. FAS II products undergo further elongation, desaturation and modification to produce meromycolic acids, while carboxylation of very-long-chain acyl-CoA further elongated by FAS I yields carboxyacyl-CoA (alpha-branch). Mycolic beta-ketoester formed by condensation of the activated meromycolic chain and the carboxylated acyl chain, upon reduction, leads to the mature mycolate, TMM (trehalose monomycolate). Mycolyltransferase (Ag85) then catalyzes the transfer of a mycolate from TMM to the cell wall arabinogalactan and to other TMMs to form mAGP and TDM (trehalose dimycolate), respectively.
